Predicted complex SLC25A23-SLC25A25
Organism: Homo sapiens
Complex Portal accession: CPX-11078

Components:
SLC25A25 (Mitochondrial adenyl nucleotide antiporter SLC25A25, UniProt Q6KCM7)
SLC25A23 (Mitochondrial adenyl nucleotide antiporter SLC25A23, UniProt Q9BV35)

hu.MAP: huMAP3_00647.1
Evidence: machine learning method evidence used in automatic assertion (ECO:0008004)